One subsystem of Gut microbiome atlas model msp_0536, a genome-scale metabolic model of unclassified Clostridiales 5 (metagenomic species pangenome msp_0536): 9 reactions.
The model file names no subsystems; reactions are grouped by the subsystem or pathway that their identifiers have in BiGG, VMH, KEGG or MetaCyc, so a group may be only a fragment of its pathway.

- ATP + Toxopyrimidine -> ADP + 4-Amino-5-phosphomethyl-2-methylpyrimidine in the cytosol. ATP:4-amino-5-hydroxymethyl-2-methylpyrimidine 5-phosphotransferase (EC 2.7.1.49), no gene assigned.
- ATP + 4-Amino-5-phosphomethyl-2-methylpyrimidine <-> ADP + 4-Amino-2-methyl-5-diphosphomethylpyrimidine in the cytosol. ATP:4-amino-2-methyl-5-phosphomethylpyrimidine phosphotransferase (EC 2.7.4.7), no gene assigned.
- H+ + 4-Methyl-5--2-phosphoethyl-thiazole + 4-Amino-2-methyl-5-diphosphomethylpyrimidine <-> PPi + Thiamine phosphate in the cytosol. 2-Methyl-4-amino-5-hydroxymethylpyrimidine-diphosphate:4-methyl-5- (EC 2.5.1.3), no gene assigned.
- H2O + Thiamine phosphate -> Phosphate + H+ + Thiamin in the cytosol. thiamin phosphatase, extracellular (EC 3.1.3.-, 3.1.3.2), no gene assigned.
- ATP + Thiamin -> AMP + TPP in the cytosol. ATP:thiamin pyrophosphotransferase (EC 2.7.6.2), no gene assigned.
- H2O + TPP -> Phosphate + H+ + Thiamine phosphate in the cytosol. Thiamin diphosphate phosphohydrolase (EC 3.6.1.15), no gene assigned.
- ATP + 4-Methyl-5--2-hydroxyethyl-thiazole -> ADP + 4-Methyl-5--2-phosphoethyl-thiazole in the cytosol. ATP:4-methyl-5-(2-hydroxyethyl)-thiazole 2-phosphotransferase (EC 2.7.1.50), no gene assigned.
- Pyruvate + H+ + Glyceraldehyde3-phosphate -> CO2 + 1-deoxy-D-xylulose5-phosphate in the cytosol. 1-Deoxy-D-xylulose-5-phosphate pyruvate-lyase (carboxylating) (EC 2.2.1.7), no gene assigned.
- L-Cysteine + C15811 <-> L-Alanine + C15812 in the cytosol. L-cysteine:[ThiI] sulfurtransferase (EC 2.8.1.7), no gene assigned.

Subsystem: Thiamine metabolism